Organism: Helianthus annuus
Source: MapMan bin assignment (PLAZA 5.0)

Genes assigned to this bin (13):
HanXRQChr01g0023841, HanXRQChr03g0069711, HanXRQChr04g0127711, HanXRQChr05g0151311, HanXRQChr09g0262201, HanXRQChr09g0269441, HanXRQChr10g0305591, HanXRQChr10g0305771, HanXRQChr11g0343681, HanXRQChr13g0389721, HanXRQChr14g0439351, HanXRQChr16g0506391, HanXRQChr17g0552551

MapMan bin: RNA biosynthesis > transcriptional regulation > C2C2 transcription factor superfamily > transcription factor (BBX-DBB)
Identifier: 15.5.1.1
Parent bin: RNA biosynthesis > transcriptional regulation > C2C2 transcription factor superfamily
